FAD biosynthesis in Draconibacterium sediminis

Class: Cofactor biosynthesis. Proteins placed by automatic annotation (unreviewed entries).

Sub-pathway: FAD from FMN
Step 1 of 1: FAD synthase (EC 2.7.7.2); riboflavin kinase (EC 2.7.1.26). Genes: LH29_22890 (A0A0D8J4X1)
  FMN + ATP + H(+) = FAD + diphosphate [RHEA:17237]
  riboflavin + ATP = FMN + ADP + H(+) [RHEA:14357]
